Steroid degradation - Olivibacter sp. LS-1
KEGG pathway oli00984
Organism: Olivibacter sp. LS-1 (Prokaryotes > Bacteria > Bacteroidota > Olivibacter)
Projected from a reference pathway through KEGG orthologs, so not all of it need apply to this organism.
Class: Metabolism > Xenobiotics biodegradation and metabolism

Reactions:
3-[(3aS,4S,5R,7aS)-5-Hydroxy-7a-methyl-1-oxooctahydro-1H-inden-4-yl]-3-oxopropanoyl-CoA => Acetyl-CoA + (3aS,4S,5R,7aS)-5-Hydroxy-7a-methyl-1-oxooctahydro-1H-indene-4-carboxyl-CoA. 3-[(3aS,4S,5R,7aS)-5-Hydroxy-7a-methyl-1-oxooctahydro-1H-inden-4-yl]-3-oxopropanoyl-CoA + CoA <=> (3aS,4S,5R,7aS)-5-Hydroxy-7a-methyl-1-oxooctahydro-1H-indene-4-carboxyl-CoA + Acetyl-CoA (R13479, EC 2.3.1.16). Catalysed by acetyl-CoA acyltransferase: FKG96_24055.
9-Carboxy-6-methyl-3,7-dioxononanoyl-CoA => Acetyl-CoA + 7-Carboxy-4-methyl-5-oxoheptanoyl-CoA. 9-Carboxy-6-methyl-3,7-dioxononanoyl-CoA + CoA <=> 7-Carboxy-4-methyl-5-oxoheptanoyl-CoA + Acetyl-CoA (R13483, EC 2.3.1.16). Catalysed by acetyl-CoA acyltransferase: FKG96_24055.
3,24-Dioxocholest-4-en-26-oyl-CoA => Propanoyl-CoA + 3-Oxochol-4-en-24-oyl-CoA. 3,24-Dioxocholest-4-en-26-oyl-CoA + CoA <=> 3-Oxochol-4-en-24-oyl-CoA + Propanoyl-CoA (R13467, EC 2.3.1.16). Catalysed by acetyl-CoA acyltransferase: FKG96_24055.
3,22-Dioxochol-4-en-24-oyl-CoA => Acetyl-CoA + 3-Oxopregnene-20-carboxyl-CoA. 3,22-Dioxochol-4-en-24-oyl-CoA + CoA <=> 3-Oxopregnene-20-carboxyl-CoA + Acetyl-CoA (R13471, EC 2.3.1.16). Catalysed by acetyl-CoA acyltransferase: FKG96_24055.
